Amino sugar and nucleotide sugar metabolism - Kluyveromyces lactis
KEGG pathway kla00520
Organism: Kluyveromyces lactis (Eukaryotes > Fungi > Ascomycetes > Saccharomycetes)
Projected from a reference pathway through KEGG orthologs, so not all of it need apply to this organism.
Class: Metabolism > Glycan biosynthesis and metabolism

UDP-GlcNAc biosynthesis, eukaryotes, Fru-6P => UDP-GlcNAc (module M00892, complete in this genome)
(1) D-Fructose 6-phosphate => D-Glucosamine 6-phosphate. L-Glutamine + D-Fructose 6-phosphate <=> L-Glutamate + D-Glucosamine 6-phosphate (R00768, EC 2.6.1.16). Catalysed by glutamine---fructose-6-phosphate transaminase (isomerizing): KLLA0_F13596g.
(2) D-Glucosamine 6-phosphate => N-Acetyl-D-glucosamine 6-phosphate. Acetyl-CoA + D-Glucosamine 6-phosphate <=> CoA + N-Acetyl-D-glucosamine 6-phosphate (R02058, EC 2.3.1.4). Catalysed by glucosamine-phosphate N-acetyltransferase: KLLA0_D07700g.
(3) N-Acetyl-D-glucosamine 6-phosphate <=> N-Acetyl-alpha-D-glucosamine 1-phosphate (R08193, EC 5.4.2.3). Catalysed by phosphoacetylglucosamine mutase: KLLA0_D00858g.
(4) N-Acetyl-alpha-D-glucosamine 1-phosphate => UDP-N-acetyl-alpha-D-glucosamine. UTP + N-Acetyl-alpha-D-glucosamine 1-phosphate <=> Diphosphate + UDP-N-acetyl-alpha-D-glucosamine (R00416, EC 2.7.7.23). Catalysed by UDP-N-acetylglucosamine/UDP-N-acetylgalactosamine diphosphorylase: KLLA0_E01673g.

UDP-Glc biosynthesis, Glc => UDP-Glc (module M00549, complete in this genome)
(1) alpha-D-Glucose => alpha-D-Glucose 6-phosphate. ATP + alpha-D-Glucose <=> ADP + alpha-D-Glucose 6-phosphate (R01786, EC 2.7.1.1). Catalysed by hexokinase: KLLA0_D11352g, KLLA0_C01155g.
(2) alpha-D-Glucose 6-phosphate <=> D-Glucose 1-phosphate. D-Glucose 1-phosphate <=> alpha-D-Glucose 6-phosphate (R00959, EC 5.4.2.2). Catalysed by phosphoglucomutase: KLLA0_D01573g, KLLA0_B12694g.
(3) D-Glucose 1-phosphate <=> UDP-glucose. UTP + D-Glucose 1-phosphate <=> Diphosphate + UDP-glucose (R00289, EC 2.7.7.9). Catalysed by UTP--glucose-1-phosphate uridylyltransferase: KLLA0_F25652g.

GDP-Man biosynthesis, Man => GDP-Man (module M01015, complete in this genome)
(1) D-Mannose => D-Mannose 6-phosphate. ATP + D-Mannose <=> ADP + D-Mannose 6-phosphate (R01326, EC 2.7.1.1). Catalysed by hexokinase: KLLA0_D11352g, KLLA0_C01155g.
(2) D-Mannose 6-phosphate <=> D-Mannose 1-phosphate (R01818, EC 5.4.2.8). Catalysed by phosphomannomutase: KLLA0_D05709g.
(3) D-Mannose 1-phosphate <=> GDP-mannose. GTP + D-Mannose 1-phosphate <=> Diphosphate + GDP-mannose (R00885, EC 2.7.7.13). Catalysed by mannose-1-phosphate guanylyltransferase: KLLA0_E05435g.

UDP-Gal biosynthesis, Gal => UDP-Gal (module M00554, complete in this genome)
(1) alpha-D-Galactose => alpha-D-Galactose 1-phosphate. ATP + alpha-D-Galactose <=> ADP + alpha-D-Galactose 1-phosphate (R01092, EC 2.7.1.6). Catalysed by galactokinase: KLLA0_F08393g.
(2) alpha-D-Galactose 1-phosphate <=> UDP-alpha-D-galactose. UDP-glucose + alpha-D-Galactose 1-phosphate <=> D-Glucose 1-phosphate + UDP-alpha-D-galactose (R00955, EC 2.7.7.12). Catalysed by UDPglucose--hexose-1-phosphate uridylyltransferase: KLLA0_F08437g.

Further reactions
* N-Acetyl-alpha-D-galactosamine 1-phosphate <=> UDP-N-acetyl-D-galactosamine. UTP + N-Acetyl-alpha-D-galactosamine 1-phosphate <=> Diphosphate + UDP-N-acetyl-D-galactosamine (R10183, EC 2.7.7.83). Catalysed by UDP-N-acetylglucosamine/UDP-N-acetylgalactosamine diphosphorylase: KLLA0_E01673g.
* D-Fructose 6-phosphate <=> D-Mannose 6-phosphate. D-Mannose 6-phosphate <=> D-Fructose 6-phosphate (R00772, EC 5.3.1.8). Catalysed by mannose-6-phosphate isomerase: KLLA0_D13728g.
* UDP-glucose <=> UDP-alpha-D-galactose (R00291, EC 5.1.3.2). Catalysed by UDP-glucose 4-epimerase: KLLA0_F08415g.
* UDP-N-acetyl-alpha-D-glucosamine => Chitin. UDP-N-acetyl-alpha-D-glucosamine + Chitin <=> UDP + Chitin (R02335, EC 2.4.1.16). Catalysed by chitin synthase: KLLA0_F20966g, KLLA0_D03542g, KLLA0_D03498g.
* Chitin => N-Acetyl-D-glucosamine. Chitin + H2O <=> N-Acetyl-D-glucosamine + Chitin (R01206, EC 3.2.1.14). Catalysed by chitinase: KLLA0_C04730g, KLLA0_E02333g.
* D-Glucosamine => D-Glucosamine 6-phosphate. ATP + D-Glucosamine <=> ADP + D-Glucosamine 6-phosphate (R01961, EC 2.7.1.1). Catalysed by hexokinase: KLLA0_D11352g, KLLA0_C01155g.
* Chitin => Chitobiose. Chitin + H2O <=> Chitobiose + Chitin (R02334, EC 3.2.1.14). Catalysed by chitinase: KLLA0_C04730g, KLLA0_E02333g.
* alpha-D-Glucose 6-phosphate <=> beta-D-Fructose 6-phosphate (R02740, EC 5.3.1.9). Catalysed by glucose-6-phosphate isomerase: KLLA0_E23519g.
* alpha-D-Glucose 6-phosphate <=> D-Fructose 6-phosphate (R13199, EC 5.3.1.9). Catalysed by glucose-6-phosphate isomerase: KLLA0_E23519g.
* D-Fructose => D-Fructose 6-phosphate. ATP + D-Fructose <=> ADP + D-Fructose 6-phosphate (R00760, EC 2.7.1.1). Catalysed by hexokinase: KLLA0_D11352g, KLLA0_C01155g.

Other genes on the map
* KLLA0_F27621g: uncharacterized protein [K00326; EC 1.6.2.2]
* KLLA0_D04488g: uncharacterized protein [K00326; EC 1.6.2.2]
* KLLA0_C16918g: uncharacterized protein [K00326; EC 1.6.2.2]

Modules complete in this genome
* UDP-Glc biosynthesis, Glc => UDP-Glc (M00549)
* UDP-Gal biosynthesis, Gal => UDP-Gal (M00554)
* UDP-GlcNAc biosynthesis, eukaryotes, Fru-6P => UDP-GlcNAc (M00892)
* GDP-Man biosynthesis, Man => GDP-Man (M01015)
* GDP-Man biosynthesis, Fru-6P => GDP-Man (M01000)
